Pyridoxine 5'-phosphate biosynthesis in Shewanella polaris

Class: Cofactor biosynthesis. Proteins placed by automatic annotation (unreviewed entries).

Sub-pathway: pyridoxine 5'-phosphate from D-erythrose 4-phosphate
Step 1 of 5: erythrose-4-phosphate dehydrogenase (EC 1.2.1.72). Genes: epd (FH971_16665, A0A4Y5YIL9)
  D-erythrose 4-phosphate + NAD(+) + H2O = 4-phospho-D-erythronate + NADH + 2 H(+) [RHEA:12056]
Step 2 of 5: 4-phosphoerythronate dehydrogenase (EC 1.1.1.290). Genes: pdxB (FH971_12695, A0A4Y5YLA2)
  4-phospho-D-erythronate + NAD(+) = (R)-3-hydroxy-2-oxo-4-phosphooxybutanoate + NADH + H(+) [RHEA:18829]
Step 3 of 5: phosphoserine transaminase (EC 2.6.1.52). Genes: serC (FH971_09300, A0A4Y5YEV8)
  O-phospho-L-serine + 2-oxoglutarate = 3-phosphooxypyruvate + L-glutamate [RHEA:14329]
  4-(phosphooxy)-L-threonine + 2-oxoglutarate = (R)-3-hydroxy-2-oxo-4-phosphooxybutanoate + L-glutamate [RHEA:16573]
Step 4 of 5: 4-hydroxythreonine-4-phosphate dehydrogenase (EC 1.1.1.262). Genes: pdxA (FH971_04205, A0A4Y5YBS9)
  4-(phosphooxy)-L-threonine + NAD(+) = 3-amino-2-oxopropyl phosphate + CO2 + NADH [RHEA:32275]
Step 5 of 5: pyridoxine 5'-phosphate synthase (EC 2.6.99.2). Genes: pdxJ (FH971_05150, A0A4Y5YCL0)
  3-amino-2-oxopropyl phosphate + 1-deoxy-D-xylulose 5-phosphate = pyridoxine 5'-phosphate + phosphate + 2 H2O + H(+) [RHEA:15265]
